Carbohydrate-active enzymes of one genome, by CAZy family (locus or protein name [GenBank protein]).
Glycoside Hydrolases (GH) in 40 proteins; GlycosylTransferases (GT) in 44 proteins; Polysaccharide Lyases (PL) in 1 proteins; Carbohydrate Esterases (CE) in 3 proteins; Carbohydrate-Binding Modules (CBM) in 11 proteins

GH1 (1): FJMKEG_17335 (BglB) [CAM1000424.1]
GH2 (2): FJMKEG_08830 [CAM0998754.1]; FJMKEG_04035 [CAM0997821.1]
GH3 (4): FJMKEG_09060 [CAM0998800.1]; FJMKEG_10865 [CAM0999148.1]; FJMKEG_12935 [CAM0999557.1]; FJMKEG_08010 (NagZ) [CAM0998594.1]
GH13 (3): FJMKEG_12890 [CAM0999548.1]; FJMKEG_12955 [CAM0999561.1]; FJMKEG_12905 [CAM0999551.1]
GH15 (1): FJMKEG_13970 [CAM0999763.1]
GH17 (1): FJMKEG_16445 [CAM1000252.1]
GH17+GT2 (1): FJMKEG_13445 (Scw11) [CAM0999659.1]
GH18+CE4+GT2 (1): FJMKEG_08200 [CAM0998632.1]
GH19 (1): FJMKEG_09350 [CAM0998853.1]
GH20 (1): FJMKEG_00815 [CAM0997183.1]
GH23 (2): FJMKEG_16450 [CAM1000253.1]; FJMKEG_12750 [CAM0999521.1]
GH23+CBM50 (2): FJMKEG_06820 [CAM0998367.1]; FJMKEG_07825 [CAM0998561.1]
GH30 (1): FJMKEG_10860 [CAM0999147.1]
GH31 (1): FJMKEG_12910 [CAM0999552.1]
GH36 (1): FJMKEG_11050 [CAM0999185.1]
GH39 (1): FJMKEG_12920 [CAM0999554.1]
GH50 (1): FJMKEG_02830 [CAM0997584.1]
GH92 (4): FJMKEG_08840 [CAM0998756.1]; FJMKEG_14040 [CAM0999777.1]; FJMKEG_04030 [CAM0997820.1]; FJMKEG_15385 [CAM1000045.1]
GH92+CBM32 (1): FJMKEG_15375 [CAM1000043.1]
GH94 (1): FJMKEG_00430 [CAM0997106.1]
GH103 (1): FJMKEG_15665 (MltB) [CAM1000101.1]
GH125 (1): FJMKEG_08835 [CAM0998755.1]
GH144 (2): FJMKEG_17360 [CAM1000429.1]; FJMKEG_00435 [CAM0997107.1]
GHnc (1): FJMKEG_10475 [CAM0999070.1]
GT2 (11): FJMKEG_01135 (WcaA) [CAM0997246.1]; FJMKEG_16775 (fragment) [CAM1000318.1]; FJMKEG_01150 [CAM0997249.1]; FJMKEG_15910 [CAM1000145.1]; FJMKEG_14715 [CAM0999912.1]; FJMKEG_14170 [CAM0999803.1]; FJMKEG_01380 [CAM0997295.1]; FJMKEG_03960 [CAM0997806.1]; FJMKEG_01145 [CAM0997248.1]; FJMKEG_17315 (WcaA) [CAM1000420.1]; FJMKEG_04635 (WcaA) [CAM0997941.1]
GT2+GTnc (1): FJMKEG_14680 [CAM0999905.1]
GT4 (9): FJMKEG_14790 [CAM0999927.1]; FJMKEG_04640 [CAM0997942.1]; FJMKEG_14745 [CAM0999918.1]; FJMKEG_14130 [CAM0999795.1]; FJMKEG_14135 [CAM0999796.1]; FJMKEG_14740 [CAM0999917.1]; FJMKEG_06910 [CAM0998385.1]; FJMKEG_15920 (RfaB) [CAM1000147.1]; FJMKEG_03505 [CAM0997717.1]
GT4+GT4+GT4 (1): FJMKEG_14780 [CAM0999925.1]
GT9 (1): FJMKEG_07395 [CAM0998481.1]
GT19 (1): FJMKEG_05345 (LpxB) [CAM0998078.1]
GT20 (2): FJMKEG_13975 (OtsA) [CAM0999764.1]; FJMKEG_07020 [CAM0998407.1]
GT28 (1): FJMKEG_03770 (MurG) [CAM0997768.1]
GT30 (1): FJMKEG_15900 (WaaA) [CAM1000143.1]
GT51 (4): FJMKEG_03285 [CAM0997673.1]; FJMKEG_13395 (MrcB) [CAM0999649.1]; FJMKEG_00850 (PbpC) [CAM0997190.1]; FJMKEG_14600 (MtgA) [CAM0999889.1]
GT84+GH189+GH94 (1): FJMKEG_17155 [CAM1000388.1]
GT105 (2): FJMKEG_04670 [CAM0997948.1]; FJMKEG_04675 [CAM0997949.1]
GT119 (2): FJMKEG_03765 (FtsW) [CAM0997767.1]; FJMKEG_15670 (RodA) [CAM1000102.1]
GT121 (1): FJMKEG_01160 [CAM0997251.1]
GTnc (3): FJMKEG_14705 [CAM0999910.1]; FJMKEG_03485 [CAM0997713.1]; FJMKEG_01155 [CAM0997250.1]
PLnc (1): FJMKEG_03500 [CAM0997716.1]
CE9 (1): FJMKEG_00585 (NagA) [CAM0997137.1]
CE11 (1): FJMKEG_03800 (LpxC) [CAM0997774.1]
CBM5+CBM5+GH18 (1): FJMKEG_10665 [CAM0999108.1]
CBM34+GH13 (1): FJMKEG_12915 (AmyA) [CAM0999553.1]
CBM50 (6): FJMKEG_03175 [CAM0997651.1]; FJMKEG_15600 [CAM1000088.1]; FJMKEG_11225 [CAM0999220.1]; FJMKEG_16695 (LysM) [CAM1000302.1]; FJMKEG_01185 (LysM) [CAM0997256.1]; FJMKEG_09780 [CAM0998934.1]

The entry described above is Rhodanobacter sp. Root179 isolate R179_wt.